2-deoxy-D-ribose 1-phosphate degradation in Cnemophilus loriae

Class: Carbohydrate degradation. Proteins placed by automatic annotation (unreviewed entries).

Sub-pathway: D-glyceraldehyde 3-phosphate and acetaldehyde from 2-deoxy-alpha-D-ribose 1-phosphate
Step 2 of 2: deoxyribose-phosphate aldolase (EC 4.1.2.4). Genes: Dera (CNELOR_R03191, A0A7K8B2S9)
  2-deoxy-D-ribose 5-phosphate = D-glyceraldehyde 3-phosphate + acetaldehyde [RHEA:12821]
